MapMan bin: Protein biosynthesis > ribosome biogenesis > rRNA biosynthesis > post-transcriptional rRNA modification > pseudouridylation > rRNA pseudouridine synthase (RsuA)
Species: Lotus japonicus
Database: MapMan bin assignment (MapMan store resource 543)
Identifier: 17.1.1.2.2.2
Parent bin: Protein biosynthesis > ribosome biogenesis > rRNA biosynthesis > post-transcriptional rRNA modification > pseudouridylation

Genes assigned to this bin (1):
- lotjagi5g1v0270600
